Organism: Candidatus Jidaibacter acanthamoebae. Proteins placed by automatic annotation (unreviewed entries).

Sub-pathway: 1-deoxy-D-xylulose 5-phosphate from D-glyceraldehyde 3-phosphate and pyruvate
Step 1 of 1: 1-deoxy-D-xylulose-5-phosphate synthase (EC 2.2.1.7). Genes: dxs_2 (NF27_EY00350, A0A0C1QHA9)
  D-glyceraldehyde 3-phosphate + pyruvate + H(+) = 1-deoxy-D-xylulose 5-phosphate + CO2 [RHEA:12605]

Pathway: 1-deoxy-D-xylulose 5-phosphate biosynthesis (metabolic intermediate biosynthesis) in Candidatus Jidaibacter acanthamoebae.
